L-arginine biosynthesis in Streptomyces olivoverticillatus

Class: Amino-acid biosynthesis. Proteins placed by automatic annotation (unreviewed entries).

Sub-pathway: N(2)-acetyl-L-ornithine from L-glutamate
Step 1 of 4: amino-acid N-acetyltransferase (EC 2.3.1.1); glutamate N-acetyltransferase (EC 2.3.1.35). Genes: argJ (FHS39_004137, A0A7W7PNQ8)
  L-glutamate + acetyl-CoA = N-acetyl-L-glutamate + CoA + H(+) [RHEA:24292]
  N(2)-acetyl-L-ornithine + L-glutamate = N-acetyl-L-glutamate + L-ornithine [RHEA:15349]
Step 2 of 4: acetylglutamate kinase (EC 2.7.2.8). Genes: argB (FHS39_004138, A0A7W7PL99)
  N-acetyl-L-glutamate + ATP = N-acetyl-L-glutamyl 5-phosphate + ADP [RHEA:14629]
Step 3 of 4: N-acetyl-gamma-glutamyl-phosphate reductase (EC 1.2.1.38). Genes: argC (FHS39_004136, A0A7W7PM85)
  N-acetyl-L-glutamate 5-semialdehyde + phosphate + NADP(+) = N-acetyl-L-glutamyl 5-phosphate + NADPH + H(+) [RHEA:21588]
Step 4 of 4: acetylornithine transaminase (EC 2.6.1.11). Genes: argD (FHS39_004139, A0A7W7LS74)
  N(2)-acetyl-L-ornithine + 2-oxoglutarate = N-acetyl-L-glutamate 5-semialdehyde + L-glutamate [RHEA:18049]

Sub-pathway: carbamoyl phosphate from bicarbonate
Step 1 of 1: carbamoyl-phosphate synthase (glutamine-hydrolyzing) (EC 6.3.5.5). Genes: carA (FHS39_004226, A0A7W7PMB2)
  hydrogencarbonate + L-glutamine + 2 ATP + H2O = carbamoyl phosphate + L-glutamate + 2 ADP + phosphate + 2 H(+) [RHEA:18633]
  L-glutamine + H2O = L-glutamate + NH4(+) [RHEA:15889]
Step 1 of 1: carbamoyl-phosphate synthase (glutamine-hydrolyzing) (EC 6.3.5.5); carbamoyl-phosphate synthase (ammonia) (EC 6.3.4.16). Genes: carB (FHS39_004227, A0A7W7PNU1)
  hydrogencarbonate + L-glutamine + 2 ATP + H2O = carbamoyl phosphate + L-glutamate + 2 ADP + phosphate + 2 H(+) [RHEA:18633]
  hydrogencarbonate + NH4(+) + 2 ATP = carbamoyl phosphate + 2 ADP + phosphate + 2 H(+) [RHEA:18029]

Sub-pathway: L-arginine from L-ornithine and carbamoyl phosphate
Step 2 of 3: argininosuccinate synthase (EC 6.3.4.5). Genes: argG (FHS39_004142, A0A7W7LRI3)
  L-citrulline + L-aspartate + ATP = 2-(N(omega)-L-arginino)succinate + AMP + diphosphate + H(+) [RHEA:10932]
Step 3 of 3: argininosuccinate lyase (EC 4.3.2.1). Genes: argH (FHS39_004143, A0A7W7LT03)
  2-(N(omega)-L-arginino)succinate = fumarate + L-arginine [RHEA:24020]

Not placed at a step:
Other members. Genes: argR (FHS39_004140, A0A7W7LRH2)
